A KEGG organism pathway
Organism: Achromobacter veterisilvae (Prokaryotes > Bacteria > Betaproteobacteria > Achromobacter)
Genes are placed on KEGG's reference pathway by orthology. The organism may not use every step.
Only part of this genome's gene assignments is listed here.

Interactions and regulation (reference wiring, genes placed by orthology)
* lpxA activates KDO2-lipid A.

Genes
* lpxA (WHX56_18130): UDP-N-acetylglucosamine acyltransferase [K00677; EC 2.3.1.129]
* WHX56_08045: D-alanine--poly(phosphoribitol) ligase [K03367; EC 6.1.1.13]
* WHX56_17615: efflux RND transporter periplasmic adaptor subunit [K03585]
* pagP (WHX56_09120): lipid IVA palmitoyltransferase [K12973; EC 2.3.1.251]

The pathway described above: Cationic antimicrobial peptide (CAMP) resistance - Achromobacter veterisilvae
KEGG pathway avh01503
Class: Human Diseases > Drug resistance: antimicrobial

Cationic antimicrobial peptides (CAMPs) play an important role in host defense against microbial infection and are key components of the innate immune response. These are found among all classes of life ranging from prokaryotes to humans. In addition to the natural peptides, thousands of synthetic variants have been produced. CAMPs weaken the integrity of the bacterial inner and outer membranes and subsequently kill bacterial cells. On the other hand, bacteria have developed a number of mechanisms against CAMPs. These resistance mechanisms include decreased affinity to CAMPs by substitution of anionic cell surface constituents with cationic molecules; biosynthesis and crosslinking of cell envelope components; external trapping mechanisms that bind or neutralize the CAMPs by direct secretion of proteins, or the release of CAMPs binding molecules from the host cell surface; membrane efflux pumps; and production of peptidases.
